A KEGG organism pathway
Organism: Galeopterus variegatus (Sunda flying lemur) (Eukaryotes > Animals > Mammals > Dermoptera)
Projected from a reference pathway through KEGG orthologs, so not all of it need apply to this organism.

Genes
  TYRO3 (103603061): tyrosine-protein kinase receptor TYRO3 isoform X1 [K05116; EC 2.7.10.1]
  CD209 (103596401): C-type lectin domain family 4 member L/M [K06563]
  PHB1 (103595072): prohibitin [K17080]
  HAVCR1 (103591879): hepatitis A virus cellular receptor 1 [K20413]

The pathway described above: Virion - Flavivirus and Alphavirus - Galeopterus variegatus (Sunda flying lemur)
KEGG pathway gvr03264
Class: Genetic Information Processing > Information processing in viruses
